Organism: Pelotomaculum schinkii. Proteins placed by automatic annotation (unreviewed entries).

Sub-pathway: L-tryptophan from chorismate
Step 1 of 5: anthranilate synthase (EC 4.1.3.27). Genes: trpE (Psch_02369, A0A4Y7R8N5)
  chorismate + L-glutamine = anthranilate + pyruvate + L-glutamate + H(+) [RHEA:21732]
Step 2 of 5: anthranilate phosphoribosyltransferase (EC 2.4.2.18). Genes: trpD (Psch_02367, A0A4Y7R964)
  N-(5-phospho-beta-D-ribosyl)anthranilate + diphosphate = 5-phospho-alpha-D-ribose 1-diphosphate + anthranilate [RHEA:11768]
Step 3 of 5: phosphoribosylanthranilate isomerase (EC 5.3.1.24). Genes: trpF (Psch_02365, A0A4Y7R8N3)
  N-(5-phospho-beta-D-ribosyl)anthranilate = 1-(2-carboxyphenylamino)-1-deoxy-D-ribulose 5-phosphate [RHEA:21540]
Step 4 of 5: indole-3-glycerol-phosphate synthase (EC 4.1.1.48). Genes: trpC (Psch_02366, A0A4Y7R8M6)
  1-(2-carboxyphenylamino)-1-deoxy-D-ribulose 5-phosphate + H(+) = (1S,2R)-1-C-(indol-3-yl)glycerol 3-phosphate + CO2 + H2O [RHEA:23476]
Step 5 of 5: tryptophan synthase (EC 4.2.1.20). Genes: trpA (Psch_02363, A0A4Y7R967), trpB_2 (Psch_02364, A0A4Y7R9F9), trpB_1 (Psch_00243, A0A4Y7RD91)
  (1S,2R)-1-C-(indol-3-yl)glycerol 3-phosphate + L-serine = D-glyceraldehyde 3-phosphate + L-tryptophan + H2O [RHEA:10532]

Pathway: L-tryptophan biosynthesis (amino-acid biosynthesis) in Pelotomaculum schinkii.
